Organism: Paracoccus solventivorans. Proteins placed by automatic annotation (unreviewed entries).

Member: fructose-bisphosphate aldolase (EC 4.1.2.13). Genes: SAMN05444389_10459 (A0A1M7GCP1)
  beta-D-fructose 1,6-bisphosphate = D-glyceraldehyde 3-phosphate + dihydroxyacetone phosphate [RHEA:14729]

Pathway: Calvin cycle (carbohydrate biosynthesis) in Paracoccus solventivorans.
